Nutrient uptake > nitrogen assimilation > ammonium assimilation > glutamine synthetase activities
Lotus japonicus, MapMan bin assignment (PLAZA 5.0)

Identifier: 25.1.4.1
Parent bin: Nutrient uptake > nitrogen assimilation > ammonium assimilation
Child terms with annotated genes: Nutrient uptake > nitrogen assimilation > ammonium assimilation > glutamine synthetase activities > cytosolic glutamine synthetase (GLN1) (3); Nutrient uptake > nitrogen assimilation > ammonium assimilation > glutamine synthetase activities > plastidial glutamine synthetase (GLN2) (1)

Nutrient uptake > nitrogen assimilation > ammonium assimilation > glutamine synthetase activities > cytosolic glutamine synthetase (GLN1) (3):
Lj2g0016436, Lj6g0003883, LjContig00141g0019694

Nutrient uptake > nitrogen assimilation > ammonium assimilation > glutamine synthetase activities > plastidial glutamine synthetase (GLN2) (1):
Lj6g0011884
